Bacterial chemotaxis - Paenibacillus durus
KEGG pathway pdu02030
Organism: Paenibacillus durus (Prokaryotes > Bacteria > Bacilli > Paenibacillus)
Derived from the reference map by orthology, which does not show that the pathway is active here.
Class: Cellular Processes > Cell motility

Interactions and regulation (reference wiring, genes placed by orthology):
- PDUR_13695 [cheA]/PDUR_16470 [cheA] activates PDUR_16520 [cheY] and PDUR_16475 [cheB] by phosphorylation.
- PDUR_16475 [cheB] activates and inhibits PDUR_02420 [mcp] group (PDUR_02420 [mcp], PDUR_03645 [mcp], PDUR_05845 [mcp], PDUR_07550 [mcp], PDUR_09080 [mcp], PDUR_10380 [mcp], PDUR_10660 [mcp], PDUR_13190 [mcp], PDUR_13235 [mcp], PDUR_17150 [mcp], PDUR_25970 [mcp]) by demethylation.
- PDUR_02420 [mcp] group activates the complex of PDUR_13185 [cheW]/PDUR_16465 [cheW] + PDUR_13695 [cheA]/PDUR_16470 [cheA].
- PDUR_16520 [cheY] acts indirectly on the complex of PDUR_16525 [fliN] + PDUR_16530 [fliM] + PDUR_16585 [fliG].
- PDUR_16520 [cheY] dissociates from PDUR_16460 [cheC].
- PDUR_16460 [cheC] binds PDUR_16455 [cheD].
- PDUR_16455 [cheD] activates PDUR_02420 [mcp] group.
- The complex of PDUR_16525 [fliN] + PDUR_16530 [fliM] + PDUR_16585 [fliG] acts indirectly on the complex of PDUR_00470 [motA] + PDUR_00465 [motB]/PDUR_24980 [motB].
- PDUR_17465 [cheR]/PDUR_23335 [cheR] activates and inhibits PDUR_02420 [mcp] group by methylation.
- PDUR_21870 [cheX] inhibits PDUR_16520 [cheY] by dephosphorylation.
- PDUR_16525 [fliN] inhibits PDUR_16520 [cheY] by dephosphorylation.

Genes:
- PDUR_02420: hypothetical protein [K03406]
- PDUR_03645: hypothetical protein [K03406]
- PDUR_05845: hypothetical protein [K03406]
- PDUR_07550: chemotaxis protein [K03406]
- PDUR_09080: hypothetical protein [K03406]
- PDUR_10380: hypothetical protein [K03406]
- PDUR_10660: chemotaxis protein [K03406]
- PDUR_13190: hypothetical protein [K03406]
- PDUR_13235: hypothetical protein [K03406]
- PDUR_17150: hypothetical protein [K03406]
- PDUR_25970: chemotaxis protein [K03406]
- PDUR_13695: hypothetical protein [K03407; EC 2.7.13.3]
- PDUR_16470: chemotaxis protein CheA [K03407; EC 2.7.13.3]
- PDUR_13185: chemotaxis protein CheW [K03408]
- PDUR_16465: chemotaxis protein CheW [K03408]
- PDUR_16520: chemotaxis protein CheY [K03413]
- PDUR_16460: chemotaxis protein CheY [K03410]
- PDUR_21870: chemotaxis protein CheC [K03409]
- PDUR_16475: chemotaxis protein CheY [K03412; EC 3.1.1.61, 3.5.1.44]
- PDUR_16455: chemotaxis protein CheD [K03411; EC 3.5.1.44]
- PDUR_17465: chemotaxis protein CheR [K00575; EC 2.1.1.80]
- PDUR_23335: chemotaxis protein CheR [K00575; EC 2.1.1.80]
- PDUR_16585: flagellar motor switch protein FliG [K02410]
- PDUR_16530: flagellar motor switch protein FliM [K02416]
- PDUR_16525: flagellar motor switch protein FliN [K02417]
- PDUR_00470: flagellar motor protein MotA [K02556]
- PDUR_00465: flagellar motor protein MotB [K02557]
- PDUR_24980: flagellar motor protein [K02557]
